Gluconeogenesis in Oryza barthii

Class: Carbohydrate biosynthesis. Proteins placed by automatic annotation (unreviewed entries).

Member: phosphoenolpyruvate carboxykinase (ATP) (EC 4.1.1.49). Genes: OBART03G11030 (A0A0D3FGD3), OBART04G23570 (A0A0D3FZK4), OBART10G05150 (A0A0D3HC22)
  oxaloacetate + ATP = phosphoenolpyruvate + ADP + CO2 [RHEA:18617]
